Organism: Nitrincola lacisaponensis. Proteins placed by automatic annotation (unreviewed entries).

Sub-pathway: GDP-L-fucose from GDP-alpha-D-mannose
Step 2 of 2: GDP-L-fucose synthase (EC 1.1.1.271). Genes: fcl (ADINL_0215, A0A063Y9X9)
  GDP-beta-L-fucose + NADP(+) = GDP-4-dehydro-alpha-D-rhamnose + NADPH + H(+) [RHEA:18885]

Pathway: GDP-L-fucose biosynthesis via de novo pathway (nucleotide-sugar biosynthesis) in Nitrincola lacisaponensis.
